Organism: Coffea canephora
Source: MapMan bin assignment (PLAZA 5.0)

Plastocyanin copper-protein (1):
Cc10_g01080

Cytochrome hemoprotein (1):
Cc09_g06180

MapMan bin: Photosynthesis > photophosphorylation > Cytb6/f to PS-I electron carriers
Identifier: 1.1.3
Parent bin: Photosynthesis > photophosphorylation
Child terms with annotated genes: Photosynthesis > photophosphorylation > Cytb6/f to PS-I electron carriers > plastocyanin copper-protein (PetE) (1); Photosynthesis > photophosphorylation > Cytb6/f to PS-I electron carriers > cytochrome hemoprotein (Cytc6a) (1)
